One subsystem of Photobacterium_sp__A22_bc66__testmultiplegenomes_RAST_fbamodel_SEED_model (TheMEMOLab/SalmonMicrobialGenomeAtlas_SMGA), a genome-scale metabolic model of Photobacterium sp.: 9 reactions and 9 genes.
The model file names no subsystems; reactions are grouped by the subsystem or pathway that their identifiers have in BiGG, VMH, KEGG or MetaCyc, so a group may be only a fragment of its pathway.

- ATP + Glucose-1-phosphate => PPi + ADPglucose in the cytosol_0. ATP alpha D glucose 1 phosphate adenylyltransferase (EC 2.7.7.27), encoded by Photobacterium_sp._A22_bc66__testmultiplegenomes.RAST.CDS.5088 or Photobacterium_sp._A22_bc66__testmultiplegenomes.RAST.CDS.1950.
- H2O + Trehalose 6-phosphate <=> D-Glucose + D-glucose-6-phosphate in the cytosol_0. alpha,alpha-Trehalose-6-phosphate phosphoglucohydrolase (EC 3.2.1.122, 3.2.1.93), encoded by Photobacterium_sp._A22_bc66__testmultiplegenomes.RAST.CDS.2796.
- Maltose + Maltotetraose <=> D-Glucose + Maltopentaose in the cytosol_0. Amylomaltase (maltotetraose) (EC 2.4.1.25, 2.4.1.8, 3.2.1.20), encoded by Photobacterium_sp._A22_bc66__testmultiplegenomes.RAST.CDS.3668.
- Phosphate + Maltose <=> D-Glucose + beta-D-Glucose 1-phosphate in the cytosol_0. Maltose phosphate 1 beta D glucosyltransferase (EC 2.4.1.8), encoded by Photobacterium_sp._A22_bc66__testmultiplegenomes.RAST.CDS.3666 or Photobacterium_sp._A22_bc66__testmultiplegenomes.RAST.CDS.3667.
- Maltose + Maltopentaose <=> D-Glucose + Maltohexaose in the cytosol_0. Amylomaltase (maltopentaose) (EC 2.4.1.25, 2.4.1.8, 3.2.1.20), encoded by Photobacterium_sp._A22_bc66__testmultiplegenomes.RAST.CDS.3668.
- Maltose + Amylotriose <=> D-Glucose + Maltotetraose in the cytosol_0. Amylomaltase (maltotriose) (EC 2.4.1.25, 2.4.1.8, 3.2.1.20), encoded by Photobacterium_sp._A22_bc66__testmultiplegenomes.RAST.CDS.3668.
- H2O + Amylotriose <=> D-Glucose + Maltose in the cytosol_0. Maltodextrin glucosidase (maltotriose) (EC 2.4.1.8, 3.2.1.20), encoded by Photobacterium_sp._A22_bc66__testmultiplegenomes.RAST.CDS.2055.
- H2O + Maltose => 2 D-Glucose in the cytosol_0. maltose glucohydrolase (EC 3.2.1.20), encoded by Photobacterium_sp._A22_bc66__testmultiplegenomes.RAST.CDS.2055 or Photobacterium_sp._A22_bc66__testmultiplegenomes.RAST.CDS.5093.
- beta-D-Glucose 1-phosphate <=> beta-D-Glucose 6-phosphate in the cytosol_0. beta-D-Glucose 1-phosphate 1,6-phosphomutase (EC 5.4.2.6), encoded by Photobacterium_sp._A22_bc66__testmultiplegenomes.RAST.CDS.4771.

Subsystem: Starch and sucrose metabolism